DTTP biosynthesis in Venturia nashicola

Class: Pyrimidine metabolism. Proteins placed by automatic annotation (unreviewed entries).

Member: thymidylate synthase (EC 2.1.1.45). Genes: E6O75_ATG10013 (A0A4Z1NRE2)
  dUMP + (6R)-5,10-methylene-5,6,7,8-tetrahydrofolate = 7,8-dihydrofolate + dTMP [RHEA:12104]
